One subsystem of EMBL GEMs Aureimonas frigidaquae JCM 14755, a genome-scale metabolic model of Aureimonas frigidaquae JCM 14755: 21 reactions and 31 genes.
The model file names no subsystems; reactions are grouped by the subsystem or pathway that their identifiers have in BiGG, VMH, KEGG or MetaCyc, so a group may be only a fragment of its pathway.

1. Alcohol dehydrogenase (ethanol, NADP), EC 1.1.1.1, 1.1.1.184, 1.1.1.2
   Ethanol + NADP+ <-> Acetaldehyde + H+ + NADPH  (cytosol)
   Genes: WP_062226731.1 or WP_062227444.1

2. Enolase, EC 4.2.1.11
   D-Glycerate 2-phosphate <-> H2O + Phosphoenolpyruvate  (cytosol)
   Genes: WP_062226128.1

3. Pyruvate kinase, EC 2.7.1.40
   ADP + H+ + Phosphoenolpyruvate -> ATP + Pyruvate  (cytosol)
   Genes: WP_062226224.1 or WP_062227409.1

4. Fructose-bisphosphate aldolase, EC 4.1.2.13
   D-Fructose 1,6-bisphosphate <-> Dihydroxyacetone phosphate + Glyceraldehyde 3-phosphate  (cytosol)
   Genes: WP_062226094.1 or WP_062227266.1

5. Triose-phosphate isomerase, EC 5.3.1.1
   Dihydroxyacetone phosphate <-> Glyceraldehyde 3-phosphate  (cytosol)
   Genes: WP_062226093.1 or WP_062226134.1 or WP_062228867.1

6. Glyceraldehyde-3-phosphate dehydrogenase, EC 1.2.1.59
   Glyceraldehyde 3-phosphate + NAD+ + Phosphate <-> 3-Phospho-D-glyceroyl phosphate + H+ + NADH  (cytosol)
   Genes: WP_062228869.1

7. Glyceraldehyde-3-phosphate dehydrogenase (NAD(P)+) (phosphorylating), EC 1.2.1.59
   3-Phospho-D-glyceroyl phosphate + H+ + NADPH -> Glyceraldehyde 3-phosphate + NADP+ + Phosphate  (cytosol)
   Genes: WP_062228869.1

8. Phosphoglycerate kinase, EC 2.7.2.3
   3-Phospho-D-glycerate + ATP <-> 3-Phospho-D-glyceroyl phosphate + ADP  (cytosol)
   Genes: WP_062228867.1

9. Fructose-bisphosphatase, EC 3.1.3.11
   D-Fructose 1,6-bisphosphate + H2O -> D-Fructose 6-phosphate + Phosphate  (cytosol)
   Genes: WP_062229069.1 or WP_062229483.1 or WP_083507833.1

10. Glucose 6 phosphate isomerase, EC 5.3.1.9
   Beta D glucose 6 phosphate <-> D-Fructose 6-phosphate  (cytosol)
   Genes: WP_083508085.1

11. Glucose-6-phosphate isomerase, EC 5.3.1.9
   D-Glucose 6-phosphate <-> D-Fructose 6-phosphate  (cytosol)
   Genes: WP_083508085.1

12. Glycine-cleavage complex, EC 1.8.1.4
   NAD+ + Dihydrolipolprotein -> H+ + NADH + Lipoylprotein  (cytosol)
   Genes: WP_062226545.1

13. Hexokinase (D-glucose:ATP), EC 2.7.1.2
   ATP + D-Glucose -> ADP + D-Glucose 6-phosphate + H+  (cytosol)
   Genes: WP_062226030.1 or WP_062227576.1 or WP_062228114.1 or WP_062228176.1

14. PEPCK re, EC 4.1.1.32
   GTP + Oxaloacetate -> CO2 + GDP + Phosphoenolpyruvate  (cytosol)
   Genes: WP_062227020.1

15. Phosphoglycerate mutase, EC 5.4.2.12
   D-Glycerate 2-phosphate <-> 3-Phospho-D-glycerate  (cytosol)
   Genes: WP_062225781.1 or WP_062225950.1 or WP_062227721.1 or WP_062228226.1

16. 1,4-alpha-glucan branching enzyme (glycogen -> bglycogen), EC 2.4.1.18
   Glycogen -> Branching glycogen  (cytosol)
   Genes: WP_062227214.1

17. Glycogen phosphorylase, EC 2.4.1.1
   Branching glycogen + Phosphate -> D-Glucose 1-phosphate  (cytosol)
   Genes: WP_083508082.1

18. Glucose-1-phosphate adenylyltransferase, EC 2.7.7.27
   ATP + D-Glucose 1-phosphate + H+ -> ADPglucose + Diphosphate  (cytosol)
   Genes: WP_062227348.1 or WP_062229466.1

19. Glycogen synthase (ADPGlc), EC 2.4.1.21
   ADPglucose -> ADP + Glycogen + H+  (cytosol)
   Genes: WP_062229489.1

20. Glycogen phosphorylase
   Glycogen + Phosphate -> D-Glucose 1-phosphate  (cytosol)
   Genes: WP_083508082.1

21. Glycogen debranching enzyme (bglycogen -> glycogen), EC 2.4.1.18
   Branching glycogen -> Glycogen  (cytosol)
   Genes: WP_062227367.1

Subsystem: Glycolysis / Gluconeogenesis